Organism: Thellungiella parvula
Source: PlantRegMap
Method: promoter scan with the factor's binding motif, no further support

Genes with the motif in their promoter (698):
Tp1g13630, Tp4g15280, Tp5g33670, Tp2g09180, Tp1g12320, Tp3g24260, Tp2g25490, Tp4g28300, Tp6g05130, Tp3g22130, Tp1g23850, Tp6g27900, Tp7g22730, Tp5g08880, Tp5g16040, Tp4g11830, Tp1g24690, Tp4g27030, Tp6g35860, Tp7g23040, Tp7g18240, Tp6g40860, Tp3g07420, Tp1g08640, Tp3g00340,
Tp1g27180, Tp4g06200, Tp2g03130, Tp2g18300, Tp7g24610, Tp3g15520, Tp1g27120, Tp3g20330, Tp4g14690, Tp5g31280, Tp7g31970, Tp2g09050, Tp2g09020, Tp5g32420, Tp5g03260, Tp6g24040, Tp2g05190, Tp6g34720, Tp3g02330, Tp3g30230, Tp4g13120, Tp7g16310, Tp5g02950, Tp2g22900, Tp1g22880,
Tp2g08060, Tp7g03860, Tp2g10570, Tp1g38580, Tp7g25430, Tp7g21470, Tp2g21060, Tp7g34860, Tp2g28930, Tp7g20200, Tp1g34920, Tp6g30530, Tp4g00350, Tp1g24700, Tp7g20180, Tp4g00540, Tp5g07790, Tp1g05510, Tp5g31820, Tp5g14670, Tp7g37480, Tp6g18020, Tp1g05500, Tp1g35500, Tp7g24420,
Tp5g00820, Tp1g37700, Tp3g23320, Tp6g30340, Tp2g27430, Tp2g18950, Tp1g34060, Tp3g12700, Tp6g23190, Tp3g04390, Tp5g04080, Tp1g22950, Tp1g14470, Tp3g07480, Tp7g24020, Tp5g35070, Tp1g14150, Tp6g22570, Tp4g17800, Tp7g04500, Tp6g20430, Tp4g22380, Tp3g01780, Tp3g33740, Tp5g03370,
Tp3g16780, Tp1g08030, Tp3g18760, Tp3g06230, Tp5g31530, Tp2g19410, Tp5g02220, Tp7g22050, Tp3g11030, Tp2g01520, Tp4g20560, Tp6g35020, Tp1g32600, Tp1g09480, Tp2g21070, Tp4g18820, Tp5g14700, Tp6g39170, Tp1g27620, Tp4g26410, Tp4g25430, Tp7g11650, Tp6g29570, Tp2g29040, Tp1g28140,
Tp1g14950, Tp5g26100, Tp3g28780, Tp2g05840, Tp6g02000, Tp6g22470, Tp2g27360, Tp7g33050, Tp4g05860, Tp2g12100, Tp7g17590, Tp7g35990, Tp1g06960, Tp4g24740, Tp3g18900, Tp7g32910, Tp3g16620, Tp7g36720, Tp1g34900, Tp5g01700, Tp5g23240, Tp4g22470, Tp1g07400, Tp6g03110, Tp5g05040,
Tp1g18170, Tp3g17760, Tp7g34680, Tp4g26000, Tp2g29340, Tp6g35960, Tp3g11740, Tp4g13250, Tp1g25200, Tp6g08070, Tp3g29240, Tp3g23210, Tp6g06500, Tp2g11500, Tp1g39940, Tp6g23200, Tp1g03230, Tp6g40570, Tp4g23920, Tp1g00630, Tp6g36130, Tp2g09990, Tp1g12960, Tp6g22000, Tp7g30740,
Tp1g16010, Tp4g25910, Tp1g26230, Tp3g00400, Tp1g27590, Tp4g19410, Tp6g39330, Tp3g17550, Tp7g04200, Tp1g03150, Tp6g18860, Tp3g06850, Tp3g23150, Tp1g19000, Tp1g38920, Tp3g14540, Tp1g08040, Tp4g04130, Tp2g30420, Tp6g21830, Tp6g13830, Tp3g31790, Tp3g03530, Tp2g28610, Tp6g24190,
Tp3g14920, Tp4g27810, Tp6g34220, Tp1g11620, Tp3g30630, Tp5g13250, Tp3g14080, Tp6g24230, Tp7g05960, Tp4g04460, Tp4g25200, Tp1g25250, Tp1g09310, Tp6g39750, Tp7g13820, Tp1g11050, Tp4g15320, Tp2g19540, Tp4g28200, Tp7g22530, Tp3g03060, Tp2g20040, Tp3g15380, Tp3g00780, Tp5g32980,
Tp1g04300, Tp4g19590, Tp4g17570, Tp7g10660, Tp7g12340, Tp2g22700, Tp6g29530, Tp6g36540, Tp2g17940, Tp4g00890, Tp1g06650, Tp2g14930, Tp3g06300, Tp2g24790, Tp5g00330, Tp7g18190, Tp1g34670, Tp5g24120, Tp1g07170, Tp1g11840, Tp1g15320, Tp6g40260, Tp1g05160, Tp4g04680, Tp3g14140,
Tp1g14610, Tp3g07200, Tp6g21800, Tp1g14040, Tp4g18960, Tp3g12860, Tp1g01890, Tp4g04310, Tp3g04550, Tp3g30640, Tp6g00150, Tp5g14270, Tp4g15650, Tp7g18560, Tp5g13010, Tp6g26370, Tp5g02580, Tp1g25340, Tp1g05190, Tp1g13160, Tp6g07100, Tp1g21510, Tp7g22960, Tp2g25090, Tp1g38520,
Tp1g09100, Tp4g10860, Tp3g11060, Tp3g08140, Tp1g01620, Tp4g17720, Tp7g23200, Tp4g27070, Tp2g29690, Tp1g20200, Tp3g14340, Tp4g12000, Tp3g33590, Tp1g19660, Tp1g13460, Tp6g30940, Tp3g13150, Tp6g24220, Tp2g19470, Tp3g20780, Tp3g07140, Tp2g13400, Tp4g03950, Tp5g14530, Tp5g14680,
Tp5g06090, Tp5g16860, Tp7g35770, Tp7g05600, Tp4g27140, Tp6g20330, Tp2g19860, Tp6g23540, Tp5g32630, Tp2g09430, Tp1g18420, Tp1g23610, Tp2g18660, Tp1g03800, Tp2g20630, Tp7g16730, Tp5g12190, Tp3g06500, Tp2g03780, Tp1g01840, Tp3g16310, Tp1g05030, Tp6g07260, Tp7g05270, Tp6g06240,
Tp5g00320, Tp7g24220, Tp6g06760, Tp4g22520, Tp7g12820, Tp1g18460, Tp4g19580, Tp3g00760, Tp2g23230, Tp5g34550, Tp3g29210, Tp4g22760, Tp3g33150, Tp1g33390, Tp1g13880, Tp2g18620, Tp1g22080, Tp3g33420, Tp6g31750, Tp2g27920, Tp2g29950, Tp5g08440, Tp4g16990, Tp6g12400, Tp5g34280,
Tp5g00770, Tp5g01310, Tp6g22060, Tp3g04360, Tp6g16570, Tp3g20660, Tp1g13020, Tp1g34160, Tp6g01930, Tp2g23590, Tp3g17980, Tp3g14830, Tp3g05510, Tp6g30860, Tp5g23930, Tp1g26500, Tp4g24930, Tp1g24720, Tp3g06900, Tp7g31130, Tp4g08370, Tp6g19310, Tp2g15460, Tp2g21940, Tp1g01460,
Tp2g24880, Tp7g02080, Tp2g25910, Tp1g14940, Tp6g27620, Tp3g18060, Tp7g29650, Tp6g33490, Tp5g08480, Tp5g14320, Tp7g23590, Tp1g17400, Tp2g21600, Tp6g18530, Tp2g24630, Tp5g05650, Tp5g26170, Tp2g29700, Tp2g27070, Tp1g33790, Tp4g10720, Tp5g06810, Tp3g00500, Tp3g24440, Tp2g02890,
Tp3g14220, Tp6g12870, Tp6g31440, Tp7g00130, Tp6g17340, Tp3g00490, Tp6g40800, Tp6g21530, Tp5g08620, Tp2g13180, Tp3g07900, Tp1g00810, Tp5g10380, Tp1g29110, Tp6g22120, Tp6g33990, Tp6g18500, Tp1g39770, Tp3g12480, Tp1g40360, Tp7g29920, Tp6g04770, Tp6g07040, Tp5g15110, Tp6g29470,
Tp4g12180, Tp2g22860, Tp6g00010, Tp5g29630, Tp1g05740, Tp5g22260, Tp5g33610, Tp2g07230, Tp5g16350, Tp4g16470, Tp4g11250, Tp2g17730, Tp5g35920, Tp6g14910, Tp4g12580, Tp3g14820, Tp6g36970, Tp2g06420, Tp6g14660, Tp6g03680, Tp1g03250, Tp3g17870, Tp6g26430, Tp2g26240, Tp6g17940,
Tp1g40070, Tp1g35470, Tp6g33260, Tp4g08160, Tp1g05960, Tp3g21850, Tp7g33680, Tp1g16960, Tp6g26150, Tp1g11640, Tp7g20670, Tp3g15040, Tp5g05780, Tp3g08260, Tp3g07530, Tp6g37380, Tp7g29800, Tp7g24590, Tp3g08370, Tp7g36800, Tp2g28520, Tp6g21770, Tp1g31140, Tp6g17380, Tp6g14540,
Tp4g16220, Tp2g27940, Tp3g04130, Tp1g12910, Tp2g16850, Tp2g15360, Tp6g12760, Tp6g02870, Tp7g29020, Tp1g38700, Tp5g23160, Tp5g07730, Tp7g27660, Tp5g23680, Tp6g18940, Tp7g37440, Tp3g19650, Tp2g29180, Tp4g25520, Tp6g27550, Tp5g02720, Tp3g29590, Tp6g24270, Tp7g14890, Tp2g16140,
Tp5g30820, Tp7g32950, Tp5g04560, Tp5g01390, Tp4g00410, Tp2g26570, Tp1g35180, Tp6g03670, Tp5g00220, Tp2g00770, Tp1g28350, Tp5g15560, Tp3g04040, Tp2g20720, Tp7g01170, Tp3g22290, Tp2g01180, Tp4g29080, Tp1g16440, Tp2g07110, Tp6g35410, Tp7g16060, Tp6g02860, Tp6g24370, Tp6g11930,
Tp1g09540, Tp5g03070, Tp7g00210, Tp1g41180, Tp7g10540, Tp7g29520, Tp1g21450, Tp5g17300, Tp5g03100, Tp4g04380, Tp5g01220, Tp2g26020, Tp6g32810, Tp1g12600, Tp1g27150, Tp2g18650, Tp7g35190, Tp1g22680, Tp6g21280, Tp7g10960, Tp5g14280, Tp3g18000, Tp4g18680, Tp4g01380, Tp7g08370,
Tp1g08370, Tp6g41170, Tp6g27500, Tp4g19240, Tp6g19070, Tp4g19110, Tp7g05720, Tp1g39130, Tp2g30410, Tp6g03870, Tp4g11170, Tp1g24710, Tp2g13530, Tp2g17720, Tp6g27960, Tp7g00320, Tp6g41160, Tp7g24130, Tp6g12990, Tp1g36610, Tp6g15100, Tp5g10940, Tp7g30650, Tp6g20410, Tp6g36460,
Tp6g28330, Tp1g35490, Tp7g01520, Tp6g36080, Tp4g22510, Tp4g01210, Tp5g25720, Tp7g17730, Tp2g18940, Tp4g25990, Tp7g17280, Tp6g37250, Tp2g07540, Tp2g27350, Tp1g27760, Tp3g20560, Tp5g06410, Tp7g33010, Tp5g04060, Tp5g32070, Tp5g27940, Tp4g08430, Tp1g39050, Tp2g20620, Tp5g25950,
Tp4g28570, Tp6g23570, Tp2g15950, Tp6g13360, Tp3g10390, Tp5g31100, Tp1g01450, Tp5g22240, Tp1g09820, Tp5g06010, Tp6g11850, Tp3g09730, Tp6g28870, Tp4g01330, Tp1g35150, Tp3g17070, Tp2g02730, Tp2g05910, Tp7g23540, Tp4g26230, Tp4g28800, Tp3g04880, Tp3g24670, Tp5g32060, Tp2g08030,
Tp5g12610, Tp7g28410, Tp6g39220, Tp6g29360, Tp1g21920, Tp6g09610, Tp6g29130, Tp5g12040, Tp1g25330, Tp4g23590, Tp6g30230, Tp3g31340, Tp2g09620, Tp5g13390, Tp2g22070, Tp3g08360, Tp7g37050, Tp7g18250, Tp6g06450, Tp2g02180, Tp5g08670, Tp6g26460, Tp2g09510, Tp6g35060, Tp1g11810,
Tp7g00630, Tp5g14110, Tp1g08110, Tp3g19280, Tp5g29650, Tp2g12430, Tp2g18910, Tp5g26670, Tp4g02410, Tp4g00670, Tp6g37790, Tp6g12210, Tp6g11440, Tp3g17180, Tp7g27740, Tp3g14890, Tp7g24850, Tp1g28390, Tp1g12970, Tp1g37580, Tp5g04570, Tp1g15910, Tp2g29380, Tp1g14090, Tp5g02110,
Tp1g16150, Tp6g16440, Tp5g00210, Tp7g29480, Tp1g05100, Tp1g36620, Tp3g02390, Tp5g22740, Tp4g05180, Tp6g32080, Tp6g24920, Tp1g30100, Tp1g23500, Tp6g17560, Tp4g19790, Tp2g06890, Tp7g27540, Tp6g28570, Tp1g14990, Tp3g05660, Tp4g23610, Tp1g29370, Tp3g14970

Regulon: Tp5g11530 targets
